# Other glycan degradation - Agrobacterium salinitolerans
KEGG pathway asal00511
Organism: Agrobacterium salinitolerans (Prokaryotes > Bacteria > Alphaproteobacteria > Agrobacterium)
Derived from the reference map by orthology, which does not show that the pathway is active here.
Only part of this genome's gene assignments is listed here.
Class: Metabolism > Glycan biosynthesis and metabolism

## Genes
  CFBP5507_06350: glycoside hydrolase family 2 protein [K01192; EC 3.2.1.25]
  CFBP5507_11750: beta-N-acetylhexosaminidase [K12373; EC 3.2.1.52]
